Clusters of the STRING functional association network
Organism: Streptomyces tsukubensis

Mixed, incl. Bacterial transcriptional activator domain, and Vicinal oxygen chelate (VOC) domain: OON82962.1, OON82576.1, OON82668.1, OON83046.1, OON82115.1, OON82161.1, OON81171.1, OON81066.1, OON80875.1, OON80974.1, OON80544.1, OON79588.1, OON78017.1, OON76018.1, OON75591.1, OON75111.1, OON74965.1, OON73270.1, OON72977.1, OON72339.1, OON72258.1, OON72229.1, OON72235.1, OON72050.1, OON72051.1, OON71409.1
Mixed, incl. Bacterial transcriptional activator domain, and LytR_cpsA_psr family: OON82962.1, OON82576.1, OON82115.1, OON81066.1, OON80974.1, OON80544.1, OON79588.1, OON78017.1, OON76018.1, OON74965.1, OON72977.1, OON71409.1
Mixed, incl. LytR_cpsA_psr family, and Transcription regulator HTH, AsnC-type, conserved site: OON80544.1, OON79588.1, OON78017.1, OON76018.1, OON72977.1, OON71409.1
Bacterial transcriptional activator domain, and Tetratricopeptide repeat: OON82576.1, OON82115.1, OON81066.1, OON80974.1, OON74965.1
Mixed, incl. Dihydrofolate reductase activity, and DJ-1/PfpI: OON82668.1, OON83046.1, OON82161.1, OON81171.1, OON75591.1, OON73270.1, OON72235.1
Citrate cycle (TCA cycle), and Aldehyde dehydrogenase family: OON82644.1, OON81910.1, OON81647.1, OON81713.1, OON81310.1, OON81336.1, OON81337.1, OON81338.1, OON81359.1, aspA, acsA, gabD, OON80572.1, OON80640.1, OON80067.1, ackA, OON79597.1, OON79722.1, OON78433.1, OON78434.1, OON77285.1, OON76421.1, OON76435.1, OON76437.1, OON75334.1, OON75348.1, OON75184.1, OON75124.1, OON74361.1, OON74427.1, OON74392.1, OON74393.1, OON74394.1, OON74395.1, B1H18_25385, OON74421.1, mdh, sucD, sucC, gabD2, OON72728.1, OON72729.1, sdhA, OON72731.1, OON72514.1, OON72523.1, OON72249.1, OON72190.1, OON71931.1, OON71937.1
Mixed, incl. DNA binding HTH domain, AraC-type, and Steroid delta5-4-isomerase: OON82880.1, OON82929.1, OON80151.1, OON80152.1, OON80153.1, OON78367.1, OON77351.1, OON77352.1, B1H18_23800, OON72539.1, OON71712.1, B1H18_32825
Mixed, incl. Transcription regulator HTH-like, and HTH domain AraC-type, conserved site: OON82929.1, B1H18_23800, OON72539.1, OON71712.1, B1H18_32825
Tricarboxylic acid cycle, and Fumarate reductase flavoprotein C-term: OON82644.1, OON81310.1, OON81336.1, OON81337.1, OON81338.1, OON81359.1, aspA, OON80572.1, OON80640.1, OON78433.1, OON78434.1, OON75184.1, OON75124.1, OON74392.1, OON74393.1, OON74394.1, OON74395.1, mdh, sucD, sucC, OON72523.1, OON72249.1
Mostly uncharacterized, incl. Antioxidant, and RNA polymerase sigma-70, ECF type: OON82331.1, OON82332.1, OON82333.1, OON81720.1, OON81218.1, OON81466.1, B1H18_12180, OON78771.1, OON77958.1, OON77959.1, B1H18_17140, OON77742.1, OON77703.1, OON77704.1, OON77705.1, B1H18_18500, OON77707.1, OON77343.1, B1H18_22210, OON75396.1, vapC, OON74440.1, OON74416.1, OON74417.1, OON73980.1, OON73981.1, OON73982.1, OON72417.1, OON72418.1
Mixed, incl. Antioxidant, and RNA polymerase sigma-70, ECF type: OON82331.1, OON82332.1, OON82333.1, OON81720.1, OON78771.1, OON77958.1, OON77959.1, B1H18_17140, OON77742.1, OON77703.1, OON77704.1, OON77705.1, B1H18_18500, OON77707.1, OON77343.1, B1H18_22210, OON75396.1, vapC, OON74440.1, OON74416.1, OON74417.1, OON72417.1, OON72418.1
Mixed, incl. Antioxidant, and RNA polymerase sigma-70, ECF type: OON82331.1, OON82332.1, OON82333.1, OON81720.1, OON78771.1, OON77958.1, OON77959.1, B1H18_17140, OON77343.1, B1H18_22210, OON75396.1, vapC, OON74440.1, OON74416.1, OON74417.1, OON72417.1, OON72418.1
Mixed, incl. Antioxidant, and RNA polymerase sigma-70, ECF type: OON81720.1, OON78771.1, OON77958.1, OON77959.1, B1H18_17140, OON77343.1, B1H18_22210, vapC, OON74440.1, OON74416.1, OON74417.1
Antioxidant, and RNA polymerase sigma-70, ECF type: OON81720.1, OON78771.1, B1H18_17140, OON77343.1, B1H18_22210
Tricarboxylic acid cycle: OON81310.1, OON81359.1, aspA, OON80572.1, OON80640.1, OON78433.1, OON78434.1, OON75184.1, OON75124.1, mdh, OON72523.1, OON72249.1
Citrate synthase active site, and Fumarate lyase, conserved site: OON81359.1, aspA, mdh, OON72523.1, OON72249.1
Mixed, incl. Sterol catabolic process, and Protein PafC: OON77742.1, OON77703.1, OON77704.1, OON77705.1, B1H18_18500, OON77707.1
Mixed, incl. Chaplin domain, and Pyridoxal-phosphate dependent enzyme: OON81218.1, OON81466.1, B1H18_12180, OON73980.1, OON73981.1, OON73982.1
Mixed, incl. Helix-turn-helix, type 11, and Glycosyltransferase activity: OON82450.1, OON82366.1, OON82451.1, OON82368.1, OON82452.1
Mixed, incl. Glyoxalase/Bleomycin resistance protein/Dihydroxybiphenyl dioxygenase, and Mycothiol metabolic process: OON82532.1, OON82658.1, OON82822.1, OON82958.1, OON82959.1, mshC, OON82287.1, OON82288.1, corA, OON81579.1, OON81951.1, B1H18_07860, OON81268.1, OON81270.1, mshB, OON81392.1, OON81430.1, mca, OON81432.1, greA, OON80773.1, B1H18_10610, OON80834.1, OON79656.1, OON79726.1, mshA, OON78827.1, mshD, OON78030.1, OON77366.1, OON76007.1, OON76029.1, OON75347.1, OON75141.1, OON75187.1, OON74896.1, OON74356.1, OON73879.1, OON72988.1, OON72214.1
Mixed, incl. Mycothiol metabolic process, and Glyoxalase/Bleomycin resistance protein/Dihydroxybiphenyl dioxygenase: OON82532.1, OON82658.1, OON82822.1, OON82958.1, OON82959.1, mshC, OON82287.1, OON82288.1, corA, OON81579.1, OON81951.1, B1H18_07860, OON81268.1, OON81270.1, mshB, OON81392.1, OON81430.1, mca, OON81432.1, greA, OON80773.1, OON79656.1, mshA, OON78827.1, mshD, OON78030.1, OON77366.1, OON75347.1, OON75141.1, OON75187.1, OON74896.1, OON73879.1, OON72988.1, OON72214.1
Mixed, incl. Mycothiol metabolic process, and Protein of unknown function DUF664: OON82822.1, mshC, OON82287.1, OON82288.1, corA, OON81579.1, mshB, OON81392.1, OON81430.1, mca, OON81432.1, greA, OON80773.1, OON79656.1, mshA, OON78827.1, mshD, OON78030.1, OON77366.1, OON75347.1, OON74896.1, OON73879.1, OON72988.1
Mixed, incl. Mycothiol metabolic process, and DSBA-like thioredoxin domain: OON82822.1, mshC, OON82287.1, OON82288.1, corA, mshB, OON81430.1, mca, OON81432.1, greA, OON80773.1, mshA, mshD, OON74896.1
Mycothiol biosynthetic process, and DSBA-like thioredoxin domain: mshC, mshB, OON80773.1, mshA, mshD, OON74896.1
Protein of unknown function (DUF664), and Glyoxalase-like domain, group 6: OON81579.1, OON79656.1, OON78827.1, OON77366.1, OON72988.1
Mixed, incl. PhnB-like, and Glyoxalase/Bleomycin resistance protein/Dioxygenase superfamily: OON82532.1, OON82658.1, OON82958.1, OON82959.1, OON81951.1, OON72214.1
Mixed, incl. YceI-like domain, and Catalytic LigB subunit of aromatic ring-opening dioxygenase: B1H18_10610, OON80834.1, OON79726.1, OON76007.1, OON76029.1, OON74356.1
Aldo/keto reductase family, and Protein of unknown function (DUF664): OON82566.1, OON82610.1, OON82611.1, OON82612.1, OON82613.1, OON82625.1, OON82632.1, OON82671.1, OON82672.1, OON81374.1, OON78835.1, B1H18_17770, OON75643.1, OON75644.1, OON72328.1, OON72329.1, OON72330.1, OON71317.1, OON71318.1, OON71319.1
Aldo/keto reductase family, and Protein of unknown function (DUF664): OON82625.1, OON82632.1, OON82671.1, OON82672.1, OON78835.1, B1H18_17770, OON75643.1, OON75644.1, OON72328.1, OON72329.1, OON72330.1
Aldo-keto reductase, and Aldo/keto reductase family: OON82625.1, OON82671.1, OON82672.1, OON78835.1, B1H18_17770
Mixed, incl. Aldo-keto reductase, and Lignin metabolic process: OON82610.1, OON82611.1, OON82612.1, OON82613.1, OON71317.1, OON71318.1, OON71319.1
Mixed, incl. Helix_turn_helix multiple antibiotic resistance protein, and Anion transmembrane transporter activity: OON82991.1, OON82052.1, OON82053.1, OON82404.1, OON82060.1, OON82061.1, OON82086.1, OON82360.1, OON81653.1, OON81193.1, OON81294.1, OON81436.1, OON81437.1, OON81438.1, OON80993.1, OON81140.1, B1H18_09520, OON80708.1, OON80128.1, OON79176.1, OON79177.1, OON79178.1, OON79179.1, OON79180.1, OON79248.1, OON79288.1, OON79289.1, OON78788.1, OON78917.1, OON78087.1, OON78014.1, OON78015.1, OON78069.1, OON77021.1, OON76734.1, OON76649.1, OON76650.1, OON75955.1, tam, OON75957.1, OON75652.1, OON75653.1, OON75401.1, OON75176.1, B1H18_24650, OON73983.1, OON73984.1, OON73833.1, OON73885.1, OON73834.1, OON73869.1, OON72935.1, OON72358.1, OON72060.1, OON72085.1, OON71723.1, B1H18_33930, OON71419.1, OON71404.1
Mixed, incl. Helix_turn_helix multiple antibiotic resistance protein, and L-threonine transmembrane transporter activity: OON82360.1, OON81193.1, OON80993.1, OON81140.1, B1H18_09520, OON80128.1, OON79248.1, OON78917.1, OON78087.1, OON78014.1, OON78015.1, OON78069.1, OON77021.1, OON76734.1, OON76649.1, OON76650.1, OON75955.1, tam, OON75957.1, OON75652.1, OON75653.1, OON75401.1, OON75176.1, OON73983.1, OON73984.1, OON73833.1, OON73885.1, OON73834.1, OON73869.1, OON72935.1, OON72358.1, B1H18_33930, OON71419.1, OON71404.1
Mixed, incl. Helix_turn_helix multiple antibiotic resistance protein, and L-threonine transmembrane transporter activity: OON81193.1, OON79248.1, OON78917.1, OON78087.1, OON78014.1, OON78015.1, OON77021.1, OON76734.1, OON76649.1, OON76650.1, OON75955.1, tam, OON75957.1, OON75652.1, OON75653.1, OON73983.1, OON73984.1, OON72358.1, B1H18_33930, OON71419.1, OON71404.1
Mixed, incl. Organic hydroperoxide resistance protein famiy, and Helix_turn_helix multiple antibiotic resistance protein: OON81193.1, OON78917.1, OON78087.1, OON78014.1, OON78015.1, OON77021.1, OON76734.1, OON76649.1, OON76650.1, OON75955.1, tam, OON75957.1, OON75652.1, OON75653.1
Mixed, incl. Organic hydroperoxide resistance protein famiy, and Oxidoreductase, N-terminal domain: OON78087.1, OON78014.1, OON78015.1, OON77021.1, OON76734.1, OON76649.1, OON76650.1
Mixed, incl. Transcription regulator HTH, AsnC-type, conserved site, and Methyltransferase small domain: OON81193.1, OON78917.1, OON75955.1, tam, OON75957.1, OON75652.1, OON75653.1
Mixed, incl. L-threonine transmembrane transporter activity, and Protein phosphopantetheinylation: OON79248.1, OON73983.1, OON73984.1, OON72358.1, B1H18_33930, OON71419.1, OON71404.1
Mixed, incl. FAD-dependent urate hydroxylase HpyO/Asp monooxygenase CreE-like, FAD/NAD(P)-binding domain, and Bulb-type lectin domain: OON82360.1, OON80993.1, OON81140.1, B1H18_09520, OON80128.1, OON78069.1, OON75401.1, OON75176.1, OON73833.1, OON73885.1, OON73834.1, OON73869.1, OON72935.1
Mixed, incl. Bulb-type lectin domain, and Pentapeptide repeat: OON80128.1, OON78069.1, OON75176.1, OON73833.1, OON73885.1, OON73834.1
